Polypeptide chain elongation in Winogradskyella sediminis

Class: Protein biosynthesis. Proteins placed by automatic annotation (unreviewed entries).

Other members. Genes: efp (SAMN04489797_0040, A0A1H1LNL1)
